One subsystem of EMBL GEMs Lyngbya aestuarii BL J, a genome-scale metabolic model of Lyngbya aestuarii BL J: 3 reactions and 4 genes.
The model file names no subsystems; reactions are grouped by the subsystem or pathway that their identifiers have in BiGG, VMH, KEGG or MetaCyc, so a group may be only a fragment of its pathway.

1. D Fructose 1 phosphate D glyceraldehyde 3 phosphate lyase, EC 4.1.2.13
   D-Fructose 1-phosphate <-> Dihydroxyacetone phosphate + D-Glyceraldehyde  (cytosol)
   Genes: WP_023066460.1

2. Mannose 1 phosphate guanylyltransferase, EC 2.7.7.13
   GTP + H+ + D-Mannose 1-phosphate -> GDP-D-mannose + Diphosphate  (cytosol)
   Genes: WP_023066679.1 or WP_023069402.1

3. D sorbitol dehydrogenase  D fructose producing, EC 1.1.1.15
   NAD+ + D-Sorbitol -> D-Fructose + H+ + NADH  (cytosol)
   Genes: WP_023068006.1

Subsystem: Fructose and mannose metabolism